Organism: Helianthus annuus
Source: MapMan bin assignment (PLAZA 5.0)

Genes assigned to this bin (2):
- HanXRQChr05g0130491
- HanXRQChr10g0298551

MapMan bin: Cell wall organisation > pectin > rhamnogalacturonan I > modification and degradation > alpha-L-arabinofuranosidase activities > bifunctional alpha-L-arabinofuranosidase and beta-D-xylosidase (ASD)
Identifier: 21.3.2.2.4.1
Parent bin: Cell wall organisation > pectin > rhamnogalacturonan I > modification and degradation > alpha-L-arabinofuranosidase activities
